Organism: Shewanella mangrovi. Proteins placed by automatic annotation (unreviewed entries).

Sub-pathway: IMP from hypoxanthine
Step 1 of 1: hypoxanthine phosphoribosyltransferase (EC 2.4.2.8). Genes: HR45_10265 (A0A094JBZ0)
  GMP + diphosphate = guanine + 5-phospho-alpha-D-ribose 1-diphosphate [RHEA:25424]
  IMP + diphosphate = hypoxanthine + 5-phospho-alpha-D-ribose 1-diphosphate [RHEA:17973]

Sub-pathway: IMP from inosine
Step 1 of 1: inosine kinase (EC 2.7.1.73). Genes: gsk (HR45_11900, A0A094JXE6)
  guanosine + ATP = GMP + ADP + H(+) [RHEA:27710]
  inosine + ATP = IMP + ADP + H(+) [RHEA:21140]

Pathway: IMP biosynthesis via salvage pathway (purine metabolism) in Shewanella mangrovi.
